Organism: Corallococcus exiguus. Proteins placed by automatic annotation (unreviewed entries).

Member: demethylmenaquinone methyltransferase (EC 2.1.1.163). Genes: ubiE (GTZ93_10025, A0A7Y1S1A1)
  a 2-demethylmenaquinol + S-adenosyl-L-methionine = a menaquinol + S-adenosyl-L-homocysteine + H(+) [RHEA:42640]

Pathway: ubiquinone biosynthesis (cofactor biosynthesis) in Corallococcus exiguus.
